Organism: Thyridium curvatum. Proteins placed by automatic annotation (unreviewed entries).

Sub-pathway: D-ribose 5-phosphate from D-ribulose 5-phosphate (non-oxidative stage)
Step 1 of 1: ribose-5-phosphate isomerase (EC 5.3.1.6). Genes: E0L32_010641 (A0A507AJW9)
  aldehydo-D-ribose 5-phosphate = D-ribulose 5-phosphate [RHEA:14657]

Sub-pathway: D-glyceraldehyde 3-phosphate and beta-D-fructose 6-phosphate from D-ribose 5-phosphate and D-xylulose 5-phosphate (non-oxidative stage)
Step 2 of 3: transaldolase (EC 2.2.1.2). Genes: E0L32_007148 (A0A507AQK1)
  D-sedoheptulose 7-phosphate + D-glyceraldehyde 3-phosphate = D-erythrose 4-phosphate + beta-D-fructose 6-phosphate [RHEA:17053]

Sub-pathway: D-ribulose 5-phosphate from D-glucose 6-phosphate (oxidative stage)
Step 1 of 3: glucose-6-phosphate dehydrogenase (NADP(+)) (EC 1.1.1.49); glucose-6-phosphate dehydrogenase [NAD(P)(+)] (EC 1.1.1.363). Genes: E0L32_009626 (A0A507AIA4)
  D-glucose 6-phosphate + NADP(+) = 6-phospho-D-glucono-1,5-lactone + NADPH + H(+) [RHEA:15841]
Step 3 of 3: phosphogluconate dehydrogenase (NADP(+)-dependent, decarboxylating) (EC 1.1.1.44). Genes: E0L32_000290 (A0A507B9U4), E0L32_003691 (A0A507BJH2)
  6-phospho-D-gluconate + NADP(+) = D-ribulose 5-phosphate + CO2 + NADPH [RHEA:10116]

Sub-pathway: D-xylulose 5-phosphate from D-ribulose 5-phosphate (non-oxidative stage)
Step 1 of 1: ribulose-phosphate 3-epimerase (EC 5.1.3.1). Genes: E0L32_004313 (A0A507AXV9)
  D-ribulose 5-phosphate = D-xylulose 5-phosphate [RHEA:13677]

Pathway: pentose phosphate pathway (carbohydrate degradation) in Thyridium curvatum.
